One subsystem of AGORA2 Lachnospira pectinoschiza ERR1022352, a genome-scale metabolic model of Lachnospira pectinoschiza ERR1022352, version 2.01: 13 reactions and 14 genes.
Reactions are grouped by the subsystem they have in other AGORA2 strains.

reaction | equation | compartment | EC | gene rule | PMID
2-dehydro-3-deoxy-D-gluconate-6-phosphate | 2-Dehydro-3-deoxy-D-gluconate 6-phosphate <=> Glyceraldehyde 3-phosphate + Pyruvate | cytoplasm | 4.1.2.14 | ERR1022352.contigs.RAST.CDS.2449 and ERR1022352.contigs.RAST.CDS.2449 | -
Transaldolase | Glyceraldehyde 3-phosphate + Sedoheptulose 7-phosphate <=> D-Erythrose 4-phosphate + D-Fructose 6-phosphate | cytoplasm | 2.2.1.2 | ERR1022352.contigs.RAST.CDS.2289 | -
Sedoheptulose 1,7-bisphosphate D-glyceraldehyde-3-phosphate-lyase | Sedoheptulose 1,7-bisphosphate <=> Dihydroxyacetone phosphate + D-Erythrose 4-phosphate | cytoplasm | 4.1.2.13 | ERR1022352.contigs.RAST.CDS.424 or ERR1022352.contigs.RAST.CDS.2531 | -
Transketolase | D-Erythrose 4-phosphate + D-xylulose 5-phosphate(2-) <=> D-Fructose 6-phosphate + Glyceraldehyde 3-phosphate | cytoplasm | 2.2.1.1 | ERR1022352.contigs.RAST.CDS.545 | -
Transketolase | alpha-D-Ribose 5-phosphate + D-xylulose 5-phosphate(2-) <=> Glyceraldehyde 3-phosphate + Sedoheptulose 7-phosphate | cytoplasm | 2.2.1.1 | ERR1022352.contigs.RAST.CDS.545 | -
ATPSedoheptulose 7-phosphate 1-phosphotransferase | ATP + Sedoheptulose 7-phosphate => ADP + H+ + Sedoheptulose 1,7-bisphosphate | cytoplasm | 2.7.1.11 | ERR1022352.contigs.RAST.CDS.233 or ERR1022352.contigs.RAST.CDS.168 | -
gluconokinase | ATP + D-gluconate => 6-Phospho-D-gluconate + ADP + H+ | cytoplasm | 2.7.1.12 | ERR1022352.contigs.RAST.CDS.952 | -
6-Phosphogluconolactonase | 6-phospho-D-glucono-1,5-lactone + H2O => 6-Phospho-D-gluconate + H+ | cytoplasm | 3.1.1.31 | ERR1022352.contigs.RAST.CDS.2474 | -
Phosphoribosylpyrophosphate Synthetase | ATP + alpha-D-Ribose 5-phosphate <=> AMP + H+ + 5-Phospho-alpha-D-ribose 1-diphosphate | cytoplasm | 2.7.6.1 | ERR1022352.contigs.RAST.CDS.543 | -
Ribose-5-Phosphate Isomerase | alpha-D-Ribose 5-phosphate <=> D-ribulose 5-phosphate(2-) | cytoplasm | 5.3.1.6 | ERR1022352.contigs.RAST.CDS.342 | -
Ribulose 5-Phosphate 3-Epimerase | D-ribulose 5-phosphate(2-) <=> D-xylulose 5-phosphate(2-) | cytoplasm | 5.1.3.1 | ERR1022352.contigs.RAST.CDS.1811 | -
D-Xylulose 5-phosphate D-glyceraldehyde-3-phosphate-lyase | phosphate + D-xylulose 5-phosphate(2-) => Acetyl phosphate + Glyceraldehyde 3-phosphate + H2O | cytoplasm | 4.1.2.22 | ERR1022352.contigs.RAST.CDS.2286 | -
Xylulokinase | ATP + D-xylulose => ADP + H+ + D-xylulose 5-phosphate(2-) | cytoplasm | 2.7.1.17 | ERR1022352.contigs.RAST.CDS.2288 | -

Genes: ERR1022352.contigs.RAST.CDS.2449, ERR1022352.contigs.RAST.CDS.424, ERR1022352.contigs.RAST.CDS.2531, ERR1022352.contigs.RAST.CDS.952, ERR1022352.contigs.RAST.CDS.233, ERR1022352.contigs.RAST.CDS.168, ERR1022352.contigs.RAST.CDS.2474, ERR1022352.contigs.RAST.CDS.543, ERR1022352.contigs.RAST.CDS.1811, ERR1022352.contigs.RAST.CDS.342, ERR1022352.contigs.RAST.CDS.2289, ERR1022352.contigs.RAST.CDS.545, ERR1022352.contigs.RAST.CDS.2286, ERR1022352.contigs.RAST.CDS.2288

Subsystem: Pentose phosphate pathway